Enzyme classification > EC_2 transferases > EC_2.7 transferase transferring phosphorus-containing group
Glycine max, MapMan bin assignment (PLAZA 5.0)

Identifier: 50.2.7
Parent bin: Enzyme classification > EC_2 transferases

Genes assigned to this bin (411):
CRK15, CRK67, CRK77, DHBK, Glyma.01G028033, Glyma.01G043100, Glyma.01G132866, Glyma.01G132932, Glyma.01G143400, Glyma.01G152200, Glyma.01G159301, Glyma.01G206400, Glyma.02G043001, Glyma.02G071002, Glyma.02G100500, Glyma.02G183302, Glyma.02G215300, Glyma.02G237233, Glyma.03G026800, Glyma.03G057750, Glyma.03G165700, Glyma.03G253600, Glyma.04G080100, Glyma.04G080151, Glyma.04G123166,
Glyma.04G136100, Glyma.04G136150, Glyma.04G151200, Glyma.04G170000, Glyma.04G194450, Glyma.05G009902, Glyma.05G046200, Glyma.05G099900, Glyma.06G088700, Glyma.06G146632, Glyma.06G256500, Glyma.06G257702, Glyma.06G261300, Glyma.07G188500, Glyma.08G019733, Glyma.08G167300, Glyma.08G167400, Glyma.08G284201, Glyma.08G352451, Glyma.08G357500, Glyma.08G358766, Glyma.08G358832, Glyma.09G055800, Glyma.09G066600, Glyma.09G173800,
Glyma.09G181451, Glyma.09G181500, Glyma.09G181800, Glyma.09G182120, Glyma.09G234251, Glyma.09G239700, Glyma.09G241500, Glyma.09G243400, Glyma.10G050900, Glyma.10G088300, Glyma.10G096600, Glyma.10G111500, Glyma.10G239633, Glyma.10G245600, Glyma.10G254350, Glyma.10G271701, Glyma.10G271801, Glyma.11G036633, Glyma.11G039600, Glyma.11G044100, Glyma.11G054400, Glyma.11G060700, Glyma.11G134133, Glyma.11G204832, Glyma.11G219800,
Glyma.12G063300, Glyma.12G144300, Glyma.12G157032, Glyma.12G161900, Glyma.13G032800, Glyma.13G033100, Glyma.13G033300, Glyma.13G033800, Glyma.13G039900, Glyma.13G053766, Glyma.13G106533, Glyma.13G160900, Glyma.13G166900, Glyma.13G262533, Glyma.13G283332, Glyma.13G324567, Glyma.14G008800, Glyma.14G100400, Glyma.14G105001, Glyma.14G153400, Glyma.15G048500, Glyma.15G059150, Glyma.15G065001, Glyma.15G065502, Glyma.15G120600,
Glyma.15G133400, Glyma.15G161300, Glyma.15G162200, Glyma.15G258400, Glyma.16G001502, Glyma.16G064401, Glyma.16G065200, Glyma.17G003100, Glyma.17G023800, Glyma.17G224551, Glyma.18G113966, Glyma.18G134800, Glyma.18G171500, Glyma.18G187532, Glyma.18G199100, Glyma.18G251201, Glyma.18G254300, Glyma.18G254400, Glyma.18G269300, Glyma.18G271300, Glyma.18G272800, Glyma.18G273800, Glyma.18G273850, Glyma.18G301000, Glyma.19G002802,
Glyma.19G019840, Glyma.19G059501, Glyma.19G111300, Glyma.19G141367, Glyma.19G196551, Glyma.19G251100, Glyma.20G246600, Glyma.U024802, LOC100305358, LOC100305367, LOC100305389, LOC100305392, LOC100305395, LOC100305434, LOC100305925, LOC100499639, LOC100500470, LOC100527248, LOC100775244, LOC100775269, LOC100775334, LOC100775344, LOC100775407, LOC100775518, LOC100775741,
LOC100775935, LOC100776042, LOC100776264, LOC100776284, LOC100776297, LOC100776576, LOC100776632, LOC100776818, LOC100777342, LOC100777573, LOC100777885, LOC100778030, LOC100778189, LOC100778268, LOC100778331, LOC100778537, LOC100778621, LOC100778917, LOC100779102, LOC100779112, LOC100779474, LOC100779594, LOC100779617, LOC100779807, LOC100781031,
LOC100781084, LOC100781099, LOC100781132, LOC100781158, LOC100781427, LOC100781785, LOC100781932, LOC100781955, LOC100781977, LOC100782182, LOC100782234, LOC100782302, LOC100782609, LOC100782685, LOC100782716, LOC100783323, LOC100783861, LOC100784387, LOC100784823, LOC100785251, LOC100785345, LOC100785450, LOC100785679, LOC100785766, LOC100785876,
LOC100785979, LOC100786154, LOC100786461, LOC100786495, LOC100786937, LOC100787192, LOC100787367, LOC100787409, LOC100787480, LOC100787576, LOC100787718, LOC100788143, LOC100788734, LOC100789585, LOC100789677, LOC100790304, LOC100790371, LOC100790388, LOC100790964, LOC100791042, LOC100791102, LOC100791418, LOC100791498, LOC100791717, LOC100792154,
LOC100792514, LOC100792548, LOC100792738, LOC100792936, LOC100793137, LOC100793182, LOC100793451, LOC100794450, LOC100794504, LOC100794505, LOC100794508, LOC100794677, LOC100794730, LOC100795183, LOC100795721, LOC100795769, LOC100795810, LOC100795815, LOC100795822, LOC100796108, LOC100796323, LOC100796618, LOC100796678, LOC100797314, LOC100797690,
LOC100798237, LOC100798384, LOC100798745, LOC100799268, LOC100799296, LOC100799382, LOC100799428, LOC100799624, LOC100799747, LOC100799800, LOC100799974, LOC100800078, LOC100800179, LOC100800314, LOC100800335, LOC100800663, LOC100801110, LOC100801137, LOC100801347, LOC100801413, LOC100801466, LOC100801639, LOC100801728, LOC100801916, LOC100802271,
LOC100802768, LOC100802928, LOC100804497, LOC100804719, LOC100804981, LOC100805031, LOC100805163, LOC100805266, LOC100805644, LOC100805692, LOC100807312, LOC100807491, LOC100807618, LOC100807743, LOC100807858, LOC100807864, LOC100808302, LOC100809116, LOC100809236, LOC100809337, LOC100809588, LOC100809767, LOC100810047, LOC100810864, LOC100810930,
LOC100810950, LOC100810997, LOC100811118, LOC100811260, LOC100811417, LOC100811470, LOC100811523, LOC100811580, LOC100811907, LOC100812131, LOC100812302, LOC100813201, LOC100813242, LOC100813304, LOC100813531, LOC100813639, LOC100813645, LOC100813945, LOC100814014, LOC100814821, LOC100815349, LOC100815397, LOC100815462, LOC100815958, LOC100816006,
LOC100816285, LOC100816430, LOC100816669, LOC100816683, LOC100816869, LOC100816903, LOC100817208, LOC100817470, LOC100817777, LOC100817899, LOC100818310, LOC100818444, LOC100818475, LOC100818547, LOC100819097, LOC100819209, LOC100819302, LOC100819674, LOC100819820, LOC100819830, LOC100819959, LOC100820082, LOC100820258, LOC100820366, LOC100820454,
LOC102660074, LOC102660534, LOC102660670, LOC102661105, LOC102662104, LOC102662509, LOC102663143, LOC102663450, LOC102663520, LOC102663800, LOC102663839, LOC102663871, LOC102663919, LOC102664043, LOC102664092, LOC102664172, LOC102664273, LOC102664987, LOC102665158, LOC102665964, LOC102666098, LOC102666504, LOC102666805, LOC102667260, LOC102667885,
LOC102667952, LOC102667972, LOC102668893, LOC102669457, LOC102670020, LOC102670208, LOC106794110, LOC106794113, LOC106794186, LOC106794267, LOC106794307, LOC106794811, LOC106795122, LOC106796450, LOC106797719, LOC106798064, LOC106798212, LOC106798264, LOC106798604, LOC106798640, LOC106798709, LOC106799440, LOC112997654, LOC112997759, LOC112998195,
LOC112998553, LOC113000738, LOC121172853, LOC121173213, LOC121173411, LOC121173810, LOC121173820, LOC121174502, SIK1, SIK2, WNK4
